A KEGG organism pathway
Organism: Paracoccus pantotrophus (Prokaryotes > Bacteria > Alphaproteobacteria > Paracoccus)
Derived from the reference map by orthology, which does not show that the pathway is active here.

Reactions:
* L-Aspartate => 4-Phospho-L-aspartate. ATP + L-Aspartate <=> ADP + 4-Phospho-L-aspartate (R00480, EC 2.7.2.4). Catalysed by aspartate kinase: ESD82_13485.
* Sulfate => Adenylyl sulfate. ATP + Sulfate <=> Diphosphate + Adenylyl sulfate (R00529, EC 2.7.7.4). Catalysed by bifunctional enzyme CysN/CysC: cysN (ESD82_02615); sulfate adenylyltransferase subunit 2: cysD (ESD82_02620); sulfate adenylyltransferase: ESD82_13050.
* Pyruvate + L-Aspartate 4-semialdehyde => (2S,4S)-4-Hydroxy-2,3,4,5-tetrahydrodipicolinate. L-Aspartate 4-semialdehyde + Pyruvate <=> (2S,4S)-4-Hydroxy-2,3,4,5-tetrahydrodipicolinate + H2O (R10147, EC 4.3.3.7). Catalysed by 4-hydroxy-tetrahydrodipicolinate synthase: ESD82_06570, dapA (ESD82_08895), ESD82_15780, ESD82_18340, ESD82_20700.
* (2S,4S)-4-Hydroxy-2,3,4,5-tetrahydrodipicolinate => 2,3,4,5-Tetrahydrodipicolinate. 2,3,4,5-Tetrahydrodipicolinate + NAD+ + H2O <=> (2S,4S)-4-Hydroxy-2,3,4,5-tetrahydrodipicolinate + NADH + H+ (R04198, EC 1.17.1.8). Catalysed by 4-hydroxy-tetrahydrodipicolinate reductase: ESD82_21495.
* (2S,4S)-4-Hydroxy-2,3,4,5-tetrahydrodipicolinate => 2,3,4,5-Tetrahydrodipicolinate. 2,3,4,5-Tetrahydrodipicolinate + NADP+ + H2O <=> (2S,4S)-4-Hydroxy-2,3,4,5-tetrahydrodipicolinate + NADPH + H+ (R04199, EC 1.17.1.8). Catalysed by 4-hydroxy-tetrahydrodipicolinate reductase: ESD82_21495.
* (S)-4-Hydroxymandelate => 4-Hydroxyphenylglyoxylate. (S)-4-Hydroxymandelate + Oxygen <=> 4-Hydroxyphenylglyoxylate + Hydrogen peroxide (R06633, EC 1.1.3.46). Catalysed by 4-hydroxymandelate oxidase: ESD82_02735.

Other genes on the map:
* ESD82_21610: aspartate-semialdehyde dehydrogenase [K00133; EC 1.2.1.11]

The pathway described above: Monobactam biosynthesis - Paracoccus pantotrophus
KEGG pathway ppan00261
Class: Metabolism > Biosynthesis of other secondary metabolites
